Organism: Sus scrofa

Ligands in cell-cell communication lists:
1. SCRG1: listed by ConnectomeDB2025; inferred from the human pair; PMID 24413464

Receptor: BST1